One subsystem of EMBL GEMs Maritimibacter alkaliphilus HTCC2654, a genome-scale metabolic model of Maritimibacter alkaliphilus HTCC2654: 10 reactions and 10 genes.
The model file names no subsystems; reactions are grouped by the subsystem or pathway that their identifiers have in BiGG, VMH, KEGG or MetaCyc, so a group may be only a fragment of its pathway.

reaction | equation | compartment | EC | gene rule | PMID
Allantoinase | Allantoin + H2O => Allantoate + H+ | cytosol | 3.5.2.5 | WP_008329787.1 | -
L-glutamate ferredoxin oxidoreductase | 2-Oxoglutarate + L-Glutamine + 2 H+ + 2 Reduced ferredoxin => 2 L-Glutamate + 2 Oxidized ferredoxin | cytosol | 1.4.7.1 | WP_040885015.1 | -
GLYCL 2 | CO2 + 5,10-Methylenetetrahydrofolate + NADH + Ammonium => Glycine + NAD+ + 5,6,7,8-Tetrahydrofolate | cytosol | 2.1.2.10 | WP_008330078.1 or WP_008330104.1 or WP_008334351.1 | -
Carboxylic acid dissociation | CO2 + H2O <=> Carbonic acid | cytosol | - | WP_008333755.1 | -
Nitrate reductase (Menaquinol-8) (periplasm) | Menaquinol 8 [cytosol] + Nitrate [periplasm] => Menaquinone 8 [cytosol] + H2O [periplasm] + Nitrite [periplasm] | several | 1.7.99.4 | - | -
Nitric oxide dioxygenase | NADH + 2 Nitric oxide + 2 O2 => H+ + NAD+ + 2 Nitrate | cytosol | 1.14.12.17 | WP_008332079.1 | -
Ferredoxin-nitrate reductase | 2 H+ + Nitrate + 2 Reduced ferredoxin => H2O + Nitrite + 2 Oxidized ferredoxin | cytosol | 1.7.7.2 | WP_008332073.1 | -
Nitric oxide dioxygenase | NADPH + 2 Nitric oxide + 2 O2 => H+ + NADP+ + 2 Nitrate | cytosol | 1.14.12.17 | WP_008332079.1 | -
Nitric Oxide reductase (cytochrome b) periplasmic | Menaquinol 8 [cytosol] + 2 Nitric oxide [periplasm] => Menaquinone 8 [cytosol] + H2O [periplasm] + Nitrous oxide [periplasm] | several | - | WP_008332220.1 | -
Ureidoglycolate hydrolase | 2 H+ + H2O + (-)-Ureidoglycolate => CO2 + Glyoxylate + 2 Ammonium | cytosol | 3.5.3.19 | WP_008329785.1 | -

Genes: WP_008329787.1, WP_040885015.1, WP_008330078.1, WP_008330104.1, WP_008334351.1, WP_008333755.1, WP_008332073.1, WP_008332079.1, WP_008332220.1, WP_008329785.1

Subsystem: Nitrogen metabolism